Fatty acid biosynthesis in Streptococcus vaginalis
Subsystem of 2748301.3 (emmamglass/ProbioticsAndWomensHealth), a genome-scale metabolic model of Streptococcus vaginalis. It holds 36 reactions and 15 genes.
The model file names no subsystems; reactions are grouped by the subsystem or pathway that their identifiers have in BiGG, VMH, KEGG or MetaCyc, so a group may be only a fragment of its pathway.
Gene identifiers with a prefix, such as toc:Toce_1057, appear to be sequence matches in KEGG and can belong to other species.

1. (3R)-3-Hydroxypalmitoyl-[acyl-carrier-protein]:NADP+ oxidoreductase, EC 1.1.1.100, 2.3.1.85, 2.3.1.86
   R-3-hydroxypalmitoyl-acyl-carrierprotein- + NADP + 2 H+ ⇌ 3-oxohexadecanoyl-acp + NADPH  (cytosol)
   Genes: toc:Toce_1057 or eti:RSTT_564 or spei:EHW89_02495 or sang:SAIN_0263

2. 3-oxoacyl-[acyl-carrier-protein] synthase, EC 2.3.1.179, 2.3.1.180, 2.3.1.41
   Myristoyl-ACP + Malonyl-acyl-carrierprotein- ⇌ CO2 + 3-oxohexadecanoyl-acp + ACP  (cytosol)
   Genes: sang:SAIN_0264

3. Fatty-Acyl-Acp Hydrolase (N-C8:0), EC 3.1.2.-, 3.1.2.14
   Octanoyl-ACP + H2O ⇌ octanoate + ACP + H+  (cytosol)
   Genes: spei:EHW89_03780

4. Fatty-Acyl-Acp Hydrolase (N-C10:0), EC 3.1.2.-, 3.1.2.14
   Decanoyl-ACP + H2O ⇌ Decanoate + H+ + ACP  (cytosol)
   Genes: spei:EHW89_03780

5. 3.1.2.21-RXN, EC 3.1.2.14
   Dodecanoyl-ACP + H2O ⇌ ddca + H+ + ACP  (cytosol)
   Genes: spei:EHW89_03780

6. 3-oxo-hexanoyl-[acyl-carrier protein] synthase, EC 2.3.1.179, 2.3.1.180, 2.3.1.41
   Malonyl-acyl-carrierprotein- + Butyryl-ACP ⇌ CO2 + 3-Oxohexanoyl-[acp] + ACP  (cytosol)
   Genes: sang:SAIN_0264

7. 3-Hydroxyhexanoyl-[Acyl-Carrier Protein] Reductase, EC 1.1.1.100, 2.3.1.85, 2.3.1.86
   D-3-Hydroxyhexanoyl-[acp] + NADP ⇌ 3-Oxohexanoyl-[acp] + NADPH  (cytosol)
   Genes: toc:Toce_1057 or eti:RSTT_564 or spei:EHW89_02495 or sang:SAIN_0263

8. 3-oxo-decanoyl-[acyl-carrier protein] synthase, EC 2.3.1.179, 2.3.1.180, 2.3.1.41
   Octanoyl-ACP + Malonyl-acyl-carrierprotein- ⇌ CO2 + 3-oxodecanoyl-acp + ACP  (cytosol)
   Genes: sang:SAIN_0264

9. (3R)-3-Hydroxydecanoyl-[acyl-carrier-protein]:NADP+ oxidoreductase, EC 1.1.1.100, 2.3.1.85, 2.3.1.86
   (R)-3-Hydroxydecanoyl-[acyl-carrier protein] + NADP ⇌ 3-oxodecanoyl-acp + NADPH + H+  (cytosol)
   Genes: toc:Toce_1057 or eti:RSTT_564 or spei:EHW89_02495 or sang:SAIN_0263

10. Beta-Ketoacyl-Acp Synthetase, EC 2.3.1.179, 2.3.1.180, 2.3.1.41
   Dodecanoyl-ACP + Malonyl-acyl-carrierprotein- ⇌ CO2 + 3-oxotetradecanoyl-acp + ACP  (cytosol)
   Genes: sang:SAIN_0264

11. 3-Oxo-Meristoyl-[Acyl-Carrier Protein] Reductase, EC 1.1.1.100, 2.3.1.85, 2.3.1.86
   HMA + NADP ⇌ 3-oxotetradecanoyl-acp + NADPH  (cytosol)
   Genes: toc:Toce_1057 or eti:RSTT_564 or spei:EHW89_02495 or sang:SAIN_0263

12. 3-oxo-octanoyl-[acyl-carrier protein] synthase, EC 2.3.1.179, 2.3.1.180, 2.3.1.41
   H+ + Hexanoyl-ACP + Malonyl-acyl-carrierprotein- ⇌ CO2 + 3-oxooctanoyl-acp + ACP  (cytosol)
   Genes: sang:SAIN_0264

13. (3R)-3-Hydroxyoctanoyl-[acyl-carrier-protein]:NADP+ oxidoreductase, EC 1.1.1.100, 2.3.1.85, 2.3.1.86
   (R)-3-Hydroxyoctanoyl-[acyl-carrier protein] + NADP ⇌ 3-oxooctanoyl-acp + NADPH + H+  (cytosol)
   Genes: toc:Toce_1057 or eti:RSTT_564 or spei:EHW89_02495 or sang:SAIN_0263

14. Acetoacetyl-[Acyl-Carrier Protein] Synthase, EC 2.3.1.179, 2.3.1.180, 2.3.1.41
   Acetyl-ACP + Malonyl-acyl-carrierprotein- ⇌ CO2 + Acetoacetyl-ACP + ACP  (cytosol)
   Genes: sang:SAIN_0264

15. (3R)-3-Hydroxybutanoyl-[acyl-carrier protein]:NADP+ oxidoreductase, EC 1.1.1.100, 2.3.1.85, 2.3.1.86
   (R)-3-Hydroxybutanoyl-[acyl-carrier protein] + NADP ⇌ Acetoacetyl-ACP + NADPH  (cytosol)
   Genes: toc:Toce_1057 or eti:RSTT_564 or spei:EHW89_02495 or sang:SAIN_0263

16. 3-oxo-dodecanoyl-[acyl-carrier protein] synthase, EC 2.3.1.179, 2.3.1.180, 2.3.1.41
   Decanoyl-ACP + Malonyl-acyl-carrierprotein- ⇌ CO2 + 3-oxododecanoyl-acp + ACP  (cytosol)
   Genes: sang:SAIN_0264

17. 3-Oxo-Dodecanoyl-[Acyl-Carrier Protein] Reductase, EC 1.1.1.100, 2.3.1.85, 2.3.1.86
   D-3-Hydroxydodecanoyl-[acp] + NADP ⇌ 3-oxododecanoyl-acp + NADPH  (cytosol)
   Genes: toc:Toce_1057 or eti:RSTT_564 or spei:EHW89_02495 or sang:SAIN_0263

18. 3-Oxoacyl-[Acyl-Carrier-Protein] Synthase Homolog, EC 2.3.1.-, 2.3.1.179, 2.3.1.41
   H+ + hexadecanoyl-acp + Malonyl-acyl-carrierprotein- ⇌ 3-Oxostearoyl-[acp] + CO2 + ACP  (cytosol)
   Genes: sang:SAIN_0264

19. FabD, EC 2.3.1.39, 2.3.1.85, 2.3.1.86
   H+ + Malonyl-CoA + ACP ⇌ CoA + Malonyl-acyl-carrierprotein-  (cytosol)
   Genes: sang:SAIN_0262

20. Oleoyl-[acyl-carrier-protein] hydrolase, EC 2.3.1.85, 3.1.2.14
   H2O + hexadecanoyl-acp ⇌ Palmitate + ACP  (cytosol)

21. ACCOACr, EC 6.4.1.2
   ATP + Acetyl-CoA + H2CO3 → Malonyl-CoA + ADP + Phosphate + H+  (cytosol)
   Genes: sang:SAIN_0265 or sang:SAIN_0269 or sang:SAIN_0267 or sang:SAIN_0268

22. Fatty-Acid Synthase, EC 2.3.1.85, 2.3.1.86, 4.2.1.58
   (R)-3-Hydroxyoctanoyl-[acyl-carrier protein] ⇌ (2E)-Octenoyl-[acp] + H2O  (cytosol)
   Genes: sans:DK43_08715

23. Trans Oct-2-Enoyl-[Acp] Reductase, EC 1.3.1.9, 2.3.1.86
   NAD + Octanoyl-ACP ⇌ NADH + H+ + (2E)-Octenoyl-[acp]  (cytosol)
   Genes: spei:EHW89_01395 or sang:SAIN_0414

24. Fatty-Acid Synthase, EC 2.3.1.85, 2.3.1.86, 4.2.1.58
   D-3-Hydroxyhexanoyl-[acp] ⇌ (2E)-Hexenoyl-[acp] + H2O  (cytosol)
   Genes: sans:DK43_08715

25. Trans Hex-2-Enoyl-[Acp]-Reductase, EC 1.3.1.9, 2.3.1.86
   Hexanoyl-ACP + NAD ⇌ NADH + H+ + (2E)-Hexenoyl-[acp]  (cytosol)
   Genes: spei:EHW89_01395 or sang:SAIN_0414

26. Fatty-Acid Synthase, EC 2.3.1.85, 2.3.1.86, 4.2.1.58
   (R)-3-Hydroxydecanoyl-[acyl-carrier protein] ⇌ (2E)-Decenoyl-[acp] + H2O + H+  (cytosol)
   Genes: sans:DK43_08715

27. 2enoyl-acp reductase (c10:0), EC 1.3.1.9, 2.3.1.86
   NAD + Decanoyl-ACP ⇌ NADH + 2 H+ + (2E)-Decenoyl-[acp]  (cytosol)
   Genes: spei:EHW89_01395 or sang:SAIN_0414

28. decenoyl-[acyl-carrier-protein] delta2-trans-delta3-cis-isomerase, EC 5.3.3.14
   (2E)-Decenoyl-[acp] ⇌ cis-3-Decenoyl-[acyl-carrier protein]  (cytosol)
   Genes: spei:EHW89_01375

29. Crotonoyl-[Acyl-Carrier-Protein] Hydratase, EC 4.2.1.58
   (R)-3-Hydroxybutanoyl-[acyl-carrier protein] ⇌ But-2-enoyl-[acyl-carrier protein] + H2O  (cytosol)
   Genes: sans:DK43_08715

30. 2enoyl-acp reductase (c4:0), EC 1.3.1.9, 2.3.1.86
   Butyryl-ACP + NAD ⇌ NADH + 2 H+ + But-2-enoyl-[acyl-carrier protein]  (cytosol)
   Genes: spei:EHW89_01395 or sang:SAIN_0414

31. Fatty-Acid Synthase, EC 2.3.1.85, 2.3.1.86, 4.2.1.58
   D-3-Hydroxydodecanoyl-[acp] ⇌ (2E)-Dodecenoyl-[acp] + H2O  (cytosol)
   Genes: sans:DK43_08715

32. Trans Dodec-2-Enoyl-[Acp] Reductase, EC 1.3.1.9, 2.3.1.86
   NAD + Dodecanoyl-ACP ⇌ NADH + 2 H+ + (2E)-Dodecenoyl-[acp]  (cytosol)
   Genes: spei:EHW89_01395 or sang:SAIN_0414

33. Fatty-Acid Synthase, EC 2.3.1.85, 2.3.1.86, 4.2.1.59
   HMA ⇌ (2E)-Tetradecenoyl-[acp] + H2O  (cytosol)
   Genes: sans:DK43_08715

34. C-acyltransferase(decarboxylating, oxoacyl- and enoyl-reducing), EC 1.3.1.9, 2.3.1.86
   Myristoyl-ACP + NAD ⇌ NADH + 2 H+ + (2E)-Tetradecenoyl-[acp]  (cytosol)
   Genes: spei:EHW89_01395 or sang:SAIN_0414

35. Fatty-Acid Synthase, EC 2.3.1.85, 2.3.1.86, 4.2.1.61
   2 H+ + R-3-hydroxypalmitoyl-acyl-carrierprotein- ⇌ (2E)-Hexadecenoyl-[acp] + H2O  (cytosol)
   Genes: sans:DK43_08715

36. 2enoyl-acp reductase (c16:0), EC 1.3.1.9, 2.3.1.86
   hexadecanoyl-acp + NAD ⇌ NADH + H+ + (2E)-Hexadecenoyl-[acp]  (cytosol)
   Genes: spei:EHW89_01395 or sang:SAIN_0414